Cationic antimicrobial peptide (CAMP) resistance - Jeongeupia wiesaeckerbachi
KEGG pathway jwk01503
Organism: Jeongeupia wiesaeckerbachi (Prokaryotes > Bacteria > Betaproteobacteria > Jeongeupia)
Genes are placed on KEGG's reference pathway by orthology. The organism may not use every step.
Only part of this genome's gene assignments is listed here.
Class: Human Diseases > Drug resistance: antimicrobial

## Interactions and regulation (reference wiring, genes placed by orthology)
  Key: -> activation, -| inhibition, => induced expression, =| repressed expression, --- binding, -+- dissociation, ..> indirect effect, -/- lost interaction, ... state change.
  lpxA -> KDO2-lipid A

## Genes
  lpxA (R0382_003034): UDP-N-acetylglucosamine acyltransferase [K00677; EC 2.3.1.129]
  R0382_001918: N-acetylmuramoyl-L-alanine amidase [K01448; EC 3.5.1.28]
  R0382_001955: N-acetylmuramoyl-L-alanine amidase [K01448; EC 3.5.1.28]
  R0382_002906: efflux RND transporter permease subunit [K18138]
